Inorganic Ion Transport and Metabolism in Bacillus enclensis SGD 1123
Subsystem of EMBL GEMs Bacillus enclensis SGD 1123, a genome-scale metabolic model of Bacillus enclensis SGD 1123. It holds 27 reactions and 14 genes.
The model file names no subsystems; reactions are grouped by the subsystem or pathway that their identifiers have in BiGG, VMH, KEGG or MetaCyc, so a group may be only a fragment of its pathway.

1. Chloride transport out via proton antiport (2:1) (periplasm)
   H+ [cytosol] + 2 Chloride [periplasm] → 2 Chloride [cytosol] + H+ [periplasm]

2. Cuprous Oxidase (Cu+1), EC 1.16.3
   4 Cu+ + 4 H+ + O2 → 4 Cu2+ + 2 H2O  (periplasm)
   Genes: WP_058298911.1

3. Copper transport in via permease (no H+)
   Cu2+ [periplasm] → Cu2+ [cytosol]
   Genes: WP_058299079.1

4. Copper (Cu+2) ABC transporter (periplasm), EC 3.6.3.4
   ATP [cytosol] + Cu2+ [cytosol] + H2O [cytosol] → ADP [cytosol] + H+ [cytosol] + Phosphate [cytosol] + Cu2+ [periplasm]
   Genes: WP_058299650.1

5. FMNH2-dependent monooxygenase (butanesulfonate), EC 1.14.14.5
   Butanesulfonate + Reduced FMN + O2 → Butanal + FMN + H+ + H2O + Sulfite  (cytosol)

6. Iron (II) transport via ABC system (periplasm)
   ATP [cytosol] + H2O [cytosol] + Fe2+ [periplasm] → ADP [cytosol] + Fe2+ [cytosol] + H+ [cytosol] + Phosphate [cytosol]
   Genes: WP_032087123.1 or WP_058299657.1

7. Iron (II) transport in via proton symport (periplasm)
   Fe2+ [periplasm] + H+ [periplasm] → Fe2+ [cytosol] + H+ [cytosol]
   Genes: WP_058300113.1

8. Iron (+2) transport in via permease (no H+)
   Fe2+ [periplasm] → Fe2+ [cytosol]
   Genes: WP_058299079.1

9. Ferroxidase, EC 1.16.3.1
   4 Fe2+ + 4 H+ + O2 → 4 Fe3+ + 2 H2O  (periplasm)
   Genes: WP_058298911.1

10. Iron (III) transport via ABC system (periplasm to cytoplasm), EC 3.6.3.30
   ATP [cytosol] + H2O [cytosol] + Fe3+ [periplasm] → ADP [cytosol] + Fe3+ [cytosol] + H+ [cytosol] + Phosphate [cytosol]
   Genes: WP_058299651.1 and WP_058299652.1 and WP_058299653.1

11. Mercury (Hg+2) ABC transporter (periplasm)
   ATP [cytosol] + H2O [cytosol] + Hg2+ [cytosol] → ADP [cytosol] + H+ [cytosol] + Phosphate [cytosol] + Hg2+ [periplasm]
   Genes: WP_058299650.1

12. Potassium transport out via proton antiport (periplasm)
   Potassium [cytosol] + H+ [periplasm] → H+ [cytosol] + Potassium [periplasm]
   Genes: WP_058298687.1

13. Magnesium (Mg+2) ABC transporter (ubtake, periplasm), EC 3.6.3.2
   ATP [cytosol] + H2O [cytosol] + Magnesium [periplasm] → ADP [cytosol] + H+ [cytosol] + Magnesium [cytosol] + Phosphate [cytosol]
   Genes: WP_032086344.1

14. Manganese transport in via permease (no H+)
   Mn2+ [periplasm] → Mn2+ [cytosol]
   Genes: WP_058299079.1

15. Molybdate transport via ABC system (periplasm), EC 3.6.3.29
   ATP [cytosol] + H2O [cytosol] + Molybdate [periplasm] → ADP [cytosol] + H+ [cytosol] + Molybdate [cytosol] + Phosphate [cytosol]

16. Sodium transport out via proton antiport (cytoplasm to periplasm)
   Sodium [cytosol] + H+ [periplasm] → H+ [cytosol] + Sodium [periplasm]
   Genes: WP_032085834.1 or WP_058297501.1 or WP_058298687.1 or WP_058299029.1

17. Ammonia reversible transport (periplasm)
   Ammonium [periplasm] ⇌ Ammonium [cytosol]
   Genes: none (spontaneous)

18. Nickle (Ni+2) ABC transporter (periplasm), EC 3.6.3.24
   ATP [cytosol] + H2O [cytosol] + Nickel [cytosol] → ADP [cytosol] + H+ [cytosol] + Phosphate [cytosol] + Nickel [periplasm]
   Genes: WP_058299650.1

19. Nitrate transport in via nitrite antiport (periplasm)
   Nitrite [cytosol] + Nitrate [periplasm] → Nitrate [cytosol] + Nitrite [periplasm]

20. O2 transport via diffusion (periplasm)
   O2 [periplasm] ⇌ O2 [cytosol]
   Genes: none (spontaneous)

21. Sulfate transport in via proton symport (periplasm to cytoplasm)
   H+ [periplasm] + Sulfate [periplasm] → H+ [cytosol] + Sulfate [cytosol]

22. Cadmium (Cd+2) ABC transporter (periplasm), EC 3.6.3.46
   ATP [cytosol] + Cadmium [cytosol] + H2O [cytosol] → ADP [cytosol] + H+ [cytosol] + Phosphate [cytosol] + Cadmium [periplasm]
   Genes: WP_058299650.1

23. Cadmium (+2) transport in via permease (no H+)
   Cadmium [periplasm] → Cadmium [cytosol]
   Genes: WP_058299079.1

24. Cobalt (Co+2) ABC transporter (periplasm)
   ATP [cytosol] + Co2+ [cytosol] + H2O [cytosol] → ADP [cytosol] + H+ [cytosol] + Phosphate [cytosol] + Co2+ [periplasm]
   Genes: WP_058299650.1

25. Cobalt transport in via permease (no H+)
   Co2+ [periplasm] → Co2+ [cytosol]
   Genes: WP_058299079.1

26. Zinc (Zn+2) ABC transporter, efflux (periplasm), EC 3.6.3.5
   ATP [cytosol] + H2O [cytosol] + Zinc [cytosol] → ADP [cytosol] + H+ [cytosol] + Phosphate [cytosol] + Zinc [periplasm]
   Genes: WP_058299650.1

27. Zinc transport in via permease (no H+)
   Zinc [periplasm] → Zinc [cytosol]
   Genes: WP_058299079.1